Methylamine degradation in Natronosporangium hydrolyticum

Class: One-carbon metabolism. Proteins placed by automatic annotation (unreviewed entries).

Other members. Genes: JQS43_23395 (A0A895YE11)
